# RNA biosynthesis > transcriptional regulation > transcription factor (AS2/LOB)

Organism: Capsicum annuum
Source: MapMan bin assignment (PLAZA 5.0)

Genes assigned to this bin (46):
CAN.G1001.12, CAN.G1075.21, CAN.G1095.24, CAN.G1095.31, CAN.G10950.1, CAN.G134.213, CAN.G14.53, CAN.G1470.11, CAN.G1470.12, CAN.G156.12, CAN.G1613.2, CAN.G171.2, CAN.G181.2, CAN.G206.102, CAN.G206.103, CAN.G224.19, CAN.G318.6, CAN.G338.16, CAN.G388.4, CAN.G388.6, CAN.G396.16, CAN.G45.5, CAN.G461.12, CAN.G461.13, CAN.G470.10,
CAN.G473.8, CAN.G481.2, CAN.G553.21, CAN.G575.52, CAN.G6.13, CAN.G606.28, CAN.G606.49, CAN.G610.85, CAN.G625.11, CAN.G675.14, CAN.G691.24, CAN.G7.26, CAN.G724.8, CAN.G741.44, CAN.G771.22, CAN.G79.72, CAN.G825.34, CAN.G836.56, CAN.G874.57, CAN.G993.28, CAN.G999.32

Identifier: 15.5.24
Parent bin: RNA biosynthesis > transcriptional regulation
